ADP-L-glycero-beta-D-manno-heptose biosynthesis in Pandoraea communis

Class: Nucleotide-sugar biosynthesis. Proteins placed by automatic annotation (unreviewed entries).

Sub-pathway: ADP-L-glycero-beta-D-manno-heptose from D-glycero-beta-D-manno-heptose 7-phosphate
Step 4 of 4: ADP-glyceromanno-heptose 6-epimerase (EC 5.1.3.20). Genes: hldD (PCO31111_04648, A0A5E4Z4T0)
  ADP-D-glycero-beta-D-manno-heptose = ADP-L-glycero-beta-D-manno-heptose [RHEA:17577]
